Pyruvate oxidation in Candidatus Vallotia cooleyia

Genome GCF_020541305.1 (Betaproteobacteria); 2 of 10 orthologous groups present.

- AceF, Pyruvate/2-oxoglutarate dehydrogenase complex, dihydrolipoamide acyltransferase (E2) component (COG0508; EC 2.3.1.12): GJV44_RS00645 (WP_226806594.1, 397 aa), GJV44_RS02820 (WP_226806259.1, 450 aa)
- AceE, Pyruvate dehydrogenase complex, dehydrogenase (E1) component (COG2609; EC 1.2.4.1): GJV44_RS02825 (WP_226806260.1, 899 aa)
Not found in this genome: AcoB (COG0022), PorA (COG0674), PorB (COG1013), PorG (COG1014), AcoA (COG1071), PorD (COG1144), PflD (COG1882), PDC1 (COG3961)
